KDO(2)-lipid A biosynthesis in Henriciella algicola

Class: Glycolipid biosynthesis. Proteins placed by automatic annotation (unreviewed entries).

Other members. Genes: acpP (D1222_09955, A0A399RGB6)
